Organism: Novosphingobium chloroacetimidivorans. Proteins placed by automatic annotation (unreviewed entries).

Other members. Genes: acpP (HNO88_001902, A0A7W7KA94)

Pathway: KDO(2)-lipid A biosynthesis (glycolipid biosynthesis) in Novosphingobium chloroacetimidivorans.
